MapMan bin: Cell cycle organisation > mitosis and meiosis > sister chromatid separation > cohesin establishment > cohesin cofactor (WAPL)
Species: Lolium perenne
Database: MapMan bin assignment (PLAZA 5.0)
Identifier: 13.3.4.3.1
Parent bin: Cell cycle organisation > mitosis and meiosis > sister chromatid separation > cohesin establishment

Genes assigned to this bin (1):
- V3.Lp_chr1_0G9244
